Pathway: D-Amino acid metabolism - Paenibacillus woosongensis
KEGG pathway pwn00470
Organism: Paenibacillus woosongensis (Prokaryotes > Bacteria > Bacilli > Paenibacillus)
Derived from the reference map by orthology, which does not show that the pathway is active here.
Class: Metabolism > Metabolism of other amino acids

[Reactions]
* L-Alanine <=> D-Alanine (R00401, EC 5.1.1.1). Catalysed by alanine racemase: alr (QNH46_18710).
* D-Alanine => D-Alanyl-D-alanine. ATP + 2 D-Alanine <=> ADP + Orthophosphate + D-Alanyl-D-alanine (R01150, EC 6.3.2.4). Catalysed by D-alanine-D-alanine ligase: QNH46_04115.
* D-Glutamine => D-Glutamate. D-Glutamine + H2O <=> D-Glutamate + Ammonia (R01579, EC 3.5.1.2). Catalysed by phosphoribosylformylglycinamidine synthase subunit PurQ / glutaminase: purQ (QNH46_04525).
* D-Glutamate => UDP-N-acetylmuramoyl-L-alanyl-D-glutamate. ATP + UDP-N-acetylmuramoyl-L-alanine + D-Glutamate <=> ADP + Orthophosphate + UDP-N-acetylmuramoyl-L-alanyl-D-glutamate (R02783, EC 6.3.2.9). Catalysed by UDP-N-acetylmuramoylalanine--D-glutamate ligase: murD (QNH46_16135).
* L-Glutamate <=> D-Glutamate (R00260, EC 5.1.1.3). Catalysed by glutamate racemase: racE (QNH46_09375).
* LL-2,6-Diaminoheptanedioate <=> meso-2,6-Diaminoheptanedioate (R02735, EC 5.1.1.7). Catalysed by diaminopimelate epimerase: dapF (QNH46_15495).
* meso-2,6-Diaminoheptanedioate => L-Lysine. meso-2,6-Diaminoheptanedioate <=> L-Lysine + CO2 (R00451, EC 4.1.1.20). Catalysed by diaminopimelate decarboxylase: lysA (QNH46_14795).
